Molybdopterin biosynthesis in Nocardia speluncae

Class: Cofactor biosynthesis. Proteins placed by automatic annotation (unreviewed entries).

Member: molybdopterin molybdotransferase (EC 2.10.1.1). Genes: HGA13_12925 (A0A846XDF3), HGA13_15190 (A0A846XIC8), HGA13_20800 (A0A846XJM8)
  adenylyl-molybdopterin + molybdate = Mo-molybdopterin + AMP + H(+) [RHEA:35047]
Member: GTP 3',8-cyclase (EC 4.1.99.22). Genes: moaA (HGA13_20795, A0A846XH64)
  GTP + AH2 + S-adenosyl-L-methionine = (8S)-3',8-cyclo-7,8-dihydroguanosine 5'-triphosphate + 5'-deoxyadenosine + L-methionine + A + H(+) [RHEA:49576]
Member: cyclic pyranopterin monophosphate synthase (EC 4.6.1.17). Genes: moaC (HGA13_20805, A0A846XLK1)
  (8S)-3',8-cyclo-7,8-dihydroguanosine 5'-triphosphate = cyclic pyranopterin phosphate + diphosphate [RHEA:49580]
